Heme O biosynthesis in Antarcticibacterium flavum

Class: Porphyrin-containing compound metabolism. Proteins placed by automatic annotation (unreviewed entries).

Sub-pathway: heme O from protoheme
Step 1 of 1: heme o synthase (EC 2.5.1.141). Genes: cyoE (FHG64_12325, A0A5B7X677)
  heme b + (2E,6E)-farnesyl diphosphate + H2O = Fe(II)-heme o + diphosphate [RHEA:28070]
